Q5VP32
Organism: Oryza sativa Japonica Group

Receptors in cell-cell communication lists:
Os10g0183000: listed by PlantPhoneDB; from orthologs